Organism: Acinetobacter haemolyticus CIP 64.3 = MTCC 9819. Proteins placed by automatic annotation (unreviewed entries).

Member: long-chain-acyl-CoA dehydrogenase (EC 1.3.8.8); medium-chain acyl-CoA dehydrogenase (EC 1.3.8.7). Genes: F927_01786 (N9F703)
  a long-chain 2,3-saturated fatty acyl-CoA + oxidized [electron-transfer flavoprotein] + H(+) = a long-chain (2E)-enoyl-CoA + reduced [electron-transfer flavoprotein] [RHEA:17721]
  a medium-chain 2,3-saturated fatty acyl-CoA + oxidized [electron-transfer flavoprotein] + H(+) = a medium-chain (2E)-enoyl-CoA + reduced [electron-transfer flavoprotein] [RHEA:14477]
Member: acetyl-CoA C-acyltransferase (EC 2.3.1.16). Genes: fadA (F927_02857, N9GGF5)
  an acyl-CoA + acetyl-CoA = a 3-oxoacyl-CoA + CoA [RHEA:21564]
Member: 3-hydroxyacyl-CoA dehydrogenase (EC 1.1.1.35). Genes: F927_02549 (N9F177), F927_02856 (N9G9V1)
  a (3S)-3-hydroxyacyl-CoA + NAD(+) = a 3-oxoacyl-CoA + NADH + H(+) [RHEA:22432]

Pathway: fatty acid beta-oxidation (lipid metabolism) in Acinetobacter haemolyticus CIP 64.3 = MTCC 9819.
